Pathway: Thiamine metabolism - Geobacillus stearothermophilus
KEGG pathway gse00730
Organism: Geobacillus stearothermophilus (Prokaryotes > Bacteria > Bacilli > Geobacillus)
Genes are placed on KEGG's reference pathway by orthology. The organism may not use every step.
Class: Metabolism > Metabolism of cofactors and vitamins

Thiamine salvage pathway, HMP/HET => TMP (module M00899, complete in this genome):
1. 5-(2-Hydroxyethyl)-4-methylthiazole => 4-Methyl-5-(2-phosphooxyethyl)thiazole. ATP + 5-(2-Hydroxyethyl)-4-methylthiazole <=> ADP + 4-Methyl-5-(2-phosphooxyethyl)thiazole (R04448, EC 2.7.1.50). Catalysed by hydroxyethylthiazole kinase: GT50_00235.
2. New starting compound: 4-Amino-5-hydroxymethyl-2-methylpyrimidine => 4-Amino-2-methyl-5-(phosphooxymethyl)pyrimidine. ATP + 4-Amino-5-hydroxymethyl-2-methylpyrimidine <=> ADP + 4-Amino-2-methyl-5-(phosphooxymethyl)pyrimidine (R03471, EC 2.7.1.49). Catalysed by hydroxymethylpyrimidine/phosphomethylpyrimidine kinase: GT50_00230.
3. 4-Amino-2-methyl-5-(phosphooxymethyl)pyrimidine => 4-Amino-5-hydroxymethyl-2-methylpyrimidine diphosphate. ATP + 4-Amino-2-methyl-5-(phosphooxymethyl)pyrimidine <=> ADP + 4-Amino-5-hydroxymethyl-2-methylpyrimidine diphosphate (R04509, EC 2.7.4.7). Catalysed by hydroxymethylpyrimidine/phosphomethylpyrimidine kinase: GT50_00230.
4. 4-Amino-5-hydroxymethyl-2-methylpyrimidine diphosphate + 4-Methyl-5-(2-phosphooxyethyl)thiazole => Thiamin monophosphate. 4-Amino-5-hydroxymethyl-2-methylpyrimidine diphosphate + 4-Methyl-5-(2-phosphooxyethyl)thiazole <=> Diphosphate + Thiamin monophosphate (R03223, EC 2.5.1.3). Catalysed by thiamine-phosphate pyrophosphorylase: thiE (GT50_00225).

Thiamine biosynthesis, prokaryotes, AIR (+ DXP/glycine) => TMP/TPP (module M00895, partly present):
1. Sulfur-carrier protein => Adenylyl-[sulfur-carrier protein]. Sulfur-carrier protein + ATP <=> Adenylyl-[sulfur-carrier protein] + Diphosphate (R07459, EC 2.7.7.73). Catalysed by sulfur carrier protein ThiS adenylyltransferase: GT50_12645.
2. Adenylyl-[sulfur-carrier protein] => Thiocarboxy-[sulfur-carrier protein]. [Enzyme]-S-sulfanylcysteine + Adenylyl-[sulfur-carrier protein] + Reduced acceptor <=> AMP + Thiocarboxy-[sulfur-carrier protein] + [Enzyme]-cysteine + Acceptor (R07461, EC 2.8.1.4). Catalysed by tRNA uracil 4-sulfurtransferase: GT50_05490.
3. New starting compound: Glycine => Iminoglycine. Glycine + Oxygen <=> Iminoglycine + Hydrogen peroxide (R07463, EC 1.4.3.19). Catalysed by glycine oxidase: GT50_12630.
4. 1-Deoxy-D-xylulose 5-phosphate + Iminoglycine + Thiocarboxy-[sulfur-carrier protein] => 2-[(2R,5Z)-2-Carboxy-4-methylthiazol-5(2H)-ylidene]ethyl phosphate. 1-Deoxy-D-xylulose 5-phosphate + Iminoglycine + Thiocarboxy-[sulfur-carrier protein] <=> 2-[(2R,5Z)-2-Carboxy-4-methylthiazol-5(2H)-ylidene]ethyl phosphate + Sulfur-carrier protein + 2 H2O (R10247, EC 2.8.1.10). Catalysed by thiazole synthase: GT50_12640.
5. 2-[(2R,5Z)-2-Carboxy-4-methylthiazol-5(2H)-ylidene]ethyl phosphate <=> 2-(2-Carboxy-4-methylthiazol-5-yl)ethyl phosphate (R09977, EC 5.3.99.10). Catalysed by thiazole tautomerase (transcriptional regulator TenI): GT50_12625.
6. New starting compound: Aminoimidazole ribotide => 4-Amino-2-methyl-5-(phosphooxymethyl)pyrimidine. Aminoimidazole ribotide + S-Adenosyl-L-methionine <=> 4-Amino-2-methyl-5-(phosphooxymethyl)pyrimidine + 5'-Deoxyadenosine + L-Methionine + Formate + CO (R03472, EC 4.1.99.17). Catalysed by phosphomethylpyrimidine synthase: GT50_11620.
7. 4-Amino-2-methyl-5-(phosphooxymethyl)pyrimidine => 4-Amino-5-hydroxymethyl-2-methylpyrimidine diphosphate. Reaction R04509 (GT50_00230), as in step 3 of module M00899.
8. 4-Amino-5-hydroxymethyl-2-methylpyrimidine diphosphate + 2-(2-Carboxy-4-methylthiazol-5-yl)ethyl phosphate => Thiamin monophosphate. 4-Amino-5-hydroxymethyl-2-methylpyrimidine diphosphate + 2-(2-Carboxy-4-methylthiazol-5-yl)ethyl phosphate <=> Thiamin monophosphate + Diphosphate + CO2 (R10712, EC 2.5.1.3). Catalysed by thiamine-phosphate pyrophosphorylase: thiE.
9. Thiamin monophosphate => Thiamin diphosphate. Reaction R00617. No gene is listed for this step.

Further reactions:
* Thiamin monophosphate => Thiamine. Thiamin monophosphate + H2O <=> Thiamine + Orthophosphate (R02135, EC 3.1.3.1, 3.1.3.100). Catalysed by alkaline phosphatase: GT50_04980; ribosome biogenesis GTPase / thiamine phosphate phosphatase: GT50_02645.
* Thiamine => Thiamin diphosphate. ATP + Thiamine <=> AMP + Thiamin diphosphate (R00619, EC 2.7.6.2). Catalysed by thiamine pyrophosphokinase: GT50_02635.
* Thiamin diphosphate => Thiamin monophosphate. Thiamin diphosphate + H2O <=> Thiamin monophosphate + Orthophosphate (R00615, EC 3.6.1.-). Catalysed by ribosome biogenesis GTPase / thiamine phosphate phosphatase: GT50_02645.
* Thiamin diphosphate => Thiamin triphosphate. Thiamin diphosphate + ADP <=> Thiamin triphosphate + AMP (R11319, EC 2.7.4.3). Catalysed by adenylate kinase: GT50_10130.
* Thiamine => 4-Amino-5-hydroxymethyl-2-methylpyrimidine + 5-(2-Hydroxyethyl)-4-methylthiazole. Thiamine + H2O <=> 4-Amino-5-hydroxymethyl-2-methylpyrimidine + 5-(2-Hydroxyethyl)-4-methylthiazole + H+ (R02133, EC 3.5.99.2). Catalysed by thiaminase (transcriptional activator TenA): GT50_12605.
* 4-Amino-5-aminomethyl-2-methylpyrimidine => 4-Amino-5-hydroxymethyl-2-methylpyrimidine. 4-Amino-5-aminomethyl-2-methylpyrimidine + H2O <=> 4-Amino-5-hydroxymethyl-2-methylpyrimidine + Ammonia (R09993, EC 3.5.99.2). Catalysed by thiaminase (transcriptional activator TenA): GT50_12605.
* D-Glyceraldehyde 3-phosphate + Pyruvate => 1-Deoxy-D-xylulose 5-phosphate. Pyruvate + D-Glyceraldehyde 3-phosphate <=> 1-Deoxy-D-xylulose 5-phosphate + CO2 (R05636, EC 2.2.1.7). Catalysed by 1-deoxy-D-xylulose-5-phosphate synthase: GT50_14950.
* [Enzyme]-cysteine + L-Cysteine => [Enzyme]-S-sulfanylcysteine. [Enzyme]-cysteine + L-Cysteine <=> [Enzyme]-S-sulfanylcysteine + L-Alanine (R07460, EC 2.8.1.7). Catalysed by cysteine desulfurase: GT50_16845, GT50_05495, GT50_04255, GT50_04440.

Modules complete in this genome:
* Thiamine salvage pathway, HMP/HET => TMP (M00899)
